Secondary bile acid biosynthesis - Microbacterium paraoxydans
KEGG pathway mpao00121
Organism: Microbacterium paraoxydans (Prokaryotes > Bacteria > Actinomycetota > Microbacterium)
Projected from a reference pathway through KEGG orthologs, so not all of it need apply to this organism.
Class: Metabolism > Lipid metabolism

The secondary bile acids are derived from the primary bile acids by the enzymatic action of intestinal bacteria through the process of deconjugation and dehydroxylation. The secondary bile acids in humans include deoxycholic acid and lithocholic acid, formed from the 7alpha-dehydroxylation of cholic acid and chenodeoxycholic acid, respectively.

## Genes
bsh (IZR02_00865): choloylglycine hydrolase [K01442; EC 3.5.1.24]
